Photosynthesis > photophosphorylation > chlororespiration > NADH dehydrogenase-like (NDH) complex > electron donor-binding subcomplex E
Aquilegia oxysepala, MapMan bin assignment (PLAZA 5.0)

Identifier: 1.1.8.1.5
Parent bin: Photosynthesis > photophosphorylation > chlororespiration > NADH dehydrogenase-like (NDH) complex
Child terms with annotated genes: Photosynthesis > photophosphorylation > chlororespiration > NADH dehydrogenase-like (NDH) complex > electron donor-binding subcomplex E > component NdhS (1); Photosynthesis > photophosphorylation > chlororespiration > NADH dehydrogenase-like (NDH) complex > electron donor-binding subcomplex E > component NdhT (1); Photosynthesis > photophosphorylation > chlororespiration > NADH dehydrogenase-like (NDH) complex > electron donor-binding subcomplex E > component NdhU (1); Photosynthesis > photophosphorylation > chlororespiration > NADH dehydrogenase-like (NDH) complex > electron donor-binding subcomplex E > component NdhV (1)

Photosynthesis > photophosphorylation > chlororespiration > NADH dehydrogenase-like (NDH) complex > electron donor-binding subcomplex E > component NdhS (1):
Aqoxy2G01516

Photosynthesis > photophosphorylation > chlororespiration > NADH dehydrogenase-like (NDH) complex > electron donor-binding subcomplex E > component NdhT (1):
Aqoxy6G00136

Photosynthesis > photophosphorylation > chlororespiration > NADH dehydrogenase-like (NDH) complex > electron donor-binding subcomplex E > component NdhU (1):
Aqoxy7G01075

Photosynthesis > photophosphorylation > chlororespiration > NADH dehydrogenase-like (NDH) complex > electron donor-binding subcomplex E > component NdhV (1):
Aqoxy4G02329
